Fatty acid biosynthesis in Streptomyces bauhiniae

Class: Lipid metabolism. Proteins placed by automatic annotation (unreviewed entries).

Member: beta-ketoacyl-[acyl-carrier-protein] synthase III (EC 2.3.1.180). Genes: fabH (E5083_14515, A0A4Z1D3T6), fabH (E5083_12840, A0A4Z1D874)
  malonyl-[ACP] + acetyl-CoA + H(+) = 3-oxobutanoyl-[ACP] + CO2 + CoA [RHEA:12080]
Member: beta-ketoacyl-[acyl-carrier-protein] synthase III (EC 2.3.1.180); branched-chain beta-ketoacyl-[acyl-carrier-protein] synthase (EC 2.3.1.300). Genes: fabH (E5083_12380, A0A4Z1D8J1)
  malonyl-[ACP] + acetyl-CoA + H(+) = 3-oxobutanoyl-[ACP] + CO2 + CoA [RHEA:12080]
  2-methylpropanoyl-CoA + malonyl-[ACP] + H(+) = 4-methyl-3-oxopentanoyl-[ACP] + CO2 + CoA [RHEA:42268]
  3-methylbutanoyl-CoA + malonyl-[ACP] + H(+) = 5-methyl-3-oxohexanoyl-[ACP] + CO2 + CoA [RHEA:42272]
  (2S)-2-methylbutanoyl-CoA + malonyl-[ACP] + H(+) = (4S)-4-methyl-3-oxohexanoyl-[ACP] + CO2 + CoA [RHEA:42276]
Member: 3-oxoacyl-[acyl-carrier-protein] reductase (EC 1.1.1.100). Genes: fabG (E5083_10130, A0A4Z1D7G6)
  a (3R)-hydroxyacyl-[ACP] + NADP(+) = a 3-oxoacyl-[ACP] + NADPH + H(+) [RHEA:17397]
Member: beta-ketoacyl-[acyl-carrier-protein] synthase I (EC 2.3.1.41); beta-ketoacyl-[acyl-carrier-protein] synthase II (EC 2.3.1.179). Genes: fabF (E5083_12850, A0A4Z1D7E7)
  a fatty acyl-[ACP] + malonyl-[ACP] + H(+) = a 3-oxoacyl-[ACP] + holo-[ACP] + CO2 [RHEA:22836]
  (9Z)-hexadecenoyl-[ACP] + malonyl-[ACP] + H(+) = 3-oxo-(11Z)-octadecenoyl-[ACP] + holo-[ACP] + CO2 [RHEA:55040]
Other members. Genes: acpP (E5083_12845, A0A4Z1D772)
